Protein glycosylation in Peronospora effusa

Class: Protein modification. Proteins placed by automatic annotation (unreviewed entries).

Member. Genes: DD238_001242 (A0A3M6VGR8)
  ATP + H2O = ADP + phosphate + H(+) [RHEA:13065]
Member: UDP-N-acetylglucosamine--dolichyl-phosphate N-acetylglucosaminephosphotransferase (EC 2.7.8.15). Genes: DD238_007150 (A0A3M6V9R1)
  a di-trans,poly-cis-dolichyl phosphate + UDP-N-acetyl-alpha-D-glucosamine = an N-acetyl-alpha-D-glucosaminyl-diphospho-di-trans,poly-cis-dolichol + UMP [RHEA:13289]
Member: dolichyl-phosphate beta-D-mannosyltransferase (EC 2.4.1.83). Genes: DD238_003088 (A0A3M6VIS4)
  a di-trans,poly-cis-dolichyl phosphate + GDP-alpha-D-mannose = a di-trans,poly-cis-dolichyl beta-D-mannosyl phosphate + GDP [RHEA:21184]
Member: dolichyl-diphosphooligosaccharide--protein glycotransferase (EC 2.4.99.18). Genes: DD238_006559 (A0A3M6VAL3)
  a di-trans,poly-cis-dolichyl diphosphooligosaccharide + L-asparaginyl-[protein] = N(4)-(oligosaccharide-(1->4)-N-acetyl-beta-D-glucosaminyl-(1->4)-N-acetyl-beta-D-glucosaminyl)-L-asparaginyl-[protein] + a di-trans,poly-cis-dolichyl diphosphate + H(+) [RHEA:22980]
Other members. Genes: DD238_008396 (A0A3M6V6J6), DD238_008447 (A0A3M6V7X7), DD238_007625 (A0A3M6V8D6), DD238_007389 (A0A3M6VA93), DD238_004175 (A0A3M6VBZ2), DD238_002188 (A0A3M6VFB6), DD238_006096 (A0A3M6VHH4), DD238_002847 (A0A3M6VLJ8), DD238_000290 (A0A3M6VTM8), DD238_000683 (A0A3M6VUH2), DD238_000425 (A0A3M6VUL3), DD238_006507 (A0A3M6VVX4)
